L-valine biosynthesis in Antrihabitans cavernicola

Class: Amino-acid biosynthesis. Proteins placed by automatic annotation (unreviewed entries).

Sub-pathway: L-valine from pyruvate
Step 1 of 4: acetolactate synthase (EC 2.2.1.6). Genes: FOY51_22935 (A0A5A7S6L7), gcl (FOY51_18015, A0A5A7S8G9), iolD (FOY51_06180, A0A5A7SE44), ilvN (FOY51_06700, A0A5A7SF62), FOY51_06695 (A0A5A7SI00), FOY51_03535 (A0A5A7SJQ7)
  2 pyruvate + H(+) = (2S)-2-acetolactate + CO2 [RHEA:25249]
Step 2 of 4: ketol-acid reductoisomerase (NADP(+)) (EC 1.1.1.86); ketol-acid reductoisomerase [NAD(P)(+)] (EC 1.1.1.383). Genes: ilvC (FOY51_06705, A0A5A7SIA3)
  (2R)-2,3-dihydroxy-3-methylbutanoate + NADP(+) = (2S)-2-acetolactate + NADPH + H(+) [RHEA:22068]
  (2R,3R)-2,3-dihydroxy-3-methylpentanoate + NADP(+) = (S)-2-ethyl-2-hydroxy-3-oxobutanoate + NADPH + H(+) [RHEA:13493]
Step 3 of 4: dihydroxy-acid dehydratase (EC 4.2.1.9). Genes: ilvD (FOY51_22560, A0A5A7S7S5), ilvD (FOY51_06685, A0A5A7SIZ7)
  (2R)-2,3-dihydroxy-3-methylbutanoate = 3-methyl-2-oxobutanoate + H2O [RHEA:24809]
  (2R,3R)-2,3-dihydroxy-3-methylpentanoate = (S)-3-methyl-2-oxopentanoate + H2O [RHEA:27694]
Step 4 of 4: branched-chain-amino-acid transaminase (EC 2.6.1.42). Genes: FOY51_11405 (A0A5A7SBZ9)
  L-leucine + 2-oxoglutarate = 4-methyl-2-oxopentanoate + L-glutamate [RHEA:18321]
  L-isoleucine + 2-oxoglutarate = (S)-3-methyl-2-oxopentanoate + L-glutamate [RHEA:24801]
  L-valine + 2-oxoglutarate = 3-methyl-2-oxobutanoate + L-glutamate [RHEA:24813]
